EMBL GEMs Flaviramulus basaltis DSM 18180: Pyrimidine catabolism
Organism: Flaviramulus basaltis DSM 18180
3 reactions and 2 genes.
The model file names no subsystems; reactions are grouped by the subsystem or pathway that their identifiers have in BiGG, VMH, KEGG or MetaCyc, so a group may be only a fragment of its pathway.

1. Dihydropyrimidinase (5,6-dihydrouracil) (DHPM1), EC 3.5.2.2
   5,6-dihydrouracil + H2O => H+ + N-Carbamoyl-beta-alanine  (cytosol)

2. B-ureidopropionase (UPPN), EC 3.5.1.6
   2 H+ + H2O + N-Carbamoyl-beta-alanine => Beta-Alanine + CO2 + Ammonium  (cytosol)
   Genes: WP_072399729.1

3. Dihydrouracil dehydrogenase (NADP) (DURAD), EC 1.3.1.2
   5,6-dihydrouracil + NADP+ <=> H+ + NADPH + Uracil  (cytosol)
   Genes: WP_072403383.1

Genes: WP_072403383.1, WP_072399729.1